# Amino acid metabolism > degradation > methionine > methionine gamma-lyase

Organism: Carica papaya
Source: MapMan bin assignment (PLAZA 5.0)

Genes assigned to this bin (1):
- Cpa.g.sc948.1

Identifier: 4.2.9.1
Parent bin: Amino acid metabolism > degradation > methionine
